Amino acid metabolism > amino acid degradation > branched-chain amino acids > leucine > methylglutaconyl-CoA hydratase
Zea mays, MapMan bin assignment (MapMan store resource 537)

Identifier: 4.6.7.5.3
Parent bin: Amino acid metabolism > amino acid degradation > branched-chain amino acids > leucine

Genes assigned to this bin (1):
- LOC100284299 (methylglutaconyl-CoA hydratase)
